DNA replication in Streptomyces echinatus

Class: Genetic information processing. Proteins placed by automatic annotation (unreviewed entries).

Member: ribonucleoside-diphosphate reductase (EC 1.17.4.1). Genes: FHS34_004734 (A0A7W9US73), FHS34_004733 (A0A7W9UT59)
  a 2'-deoxyribonucleoside 5'-diphosphate + [thioredoxin]-disulfide + H2O = a ribonucleoside 5'-diphosphate + [thioredoxin]-dithiol [RHEA:23252]
